# D-Amino acid metabolism - Brevibacillus agri
KEGG pathway bagr00470
Organism: Brevibacillus agri (Prokaryotes > Bacteria > Bacilli > Brevibacillus)
The steps and any description are KEGG's general ones. This genome's genes are matched to them by orthology.
Class: Metabolism > Metabolism of other amino acids

## Staphylopine biosynthesis, L-histidine => staphylopine (module M00949, complete in this genome)
1) L-Histidine <=> D-Histidine (R12313, EC 5.1.1.24). Catalysed by histidine racemase: BA6348_01055.
2) D-Histidine => (2S)-2-Amino-4-{[(1R)-1-carboxy-2-(1H-imidazol-4-yl)ethyl]amino}butanoate. S-Adenosyl-L-methionine + D-Histidine <=> (2S)-2-Amino-4-{[(1R)-1-carboxy-2-(1H-imidazol-4-yl)ethyl]amino}butanoate + 5'-Methylthioadenosine (R12341, EC 2.5.1.152). Catalysed by histidine 2-aminobutanoyltransferase: BA6348_01050.
3) (2S)-2-Amino-4-{[(1R)-1-carboxy-2-(1H-imidazol-4-yl)ethyl]amino}butanoate => Staphylopine. Staphylopine + NADP+ + H2O <=> (2S)-2-Amino-4-{[(1R)-1-carboxy-2-(1H-imidazol-4-yl)ethyl]amino}butanoate + Pyruvate + NADPH + H+ (R12237, EC 1.5.1.52). Catalysed by staphylopine/pseudopaline/yersinopine dehydrogenase: BA6348_01045.

## Further reactions
* 1-Pyrroline-4-hydroxy-2-carboxylate => 2,5-Dioxopentanoate. 1-Pyrroline-4-hydroxy-2-carboxylate + H2O <=> 2,5-Dioxopentanoate + Ammonia (R02280, EC 3.5.4.22). Catalysed by 1-pyrroline-4-hydroxy-2-carboxylate deaminase: BA6348_08690.
* D-Ornithine <=> 5-Amino-2-oxopentanoic acid. D-Ornithine + 2-Oxo acid <=> 5-Amino-2-oxopentanoic acid + D-Amino acid (R02459, EC 2.6.1.21). Catalysed by D-alanine transaminase: dat (BA6348_17580).
* D-Arginine <=> 5-Guanidino-2-oxopentanoate. D-Arginine + 2-Oxo acid <=> 5-Guanidino-2-oxopentanoate + D-Amino acid (R02924, EC 2.6.1.21). Catalysed by D-alanine transaminase: dat.
* L-Alanine <=> D-Alanine (R00401, EC 5.1.1.1). Catalysed by alanine racemase: alr (BA6348_26205).
* D-Alanine <=> Pyruvate. D-Alanine + 2-Oxoglutarate <=> Pyruvate + D-Glutamate (R01148, EC 2.6.1.21). Catalysed by D-alanine transaminase: dat.
* D-Alanine => D-Alanyl-D-alanine. ATP + 2 D-Alanine <=> ADP + Orthophosphate + D-Alanyl-D-alanine (R01150, EC 6.3.2.4). Catalysed by D-alanine-D-alanine ligase: BA6348_18870.
* D-Alanine <=> Pyruvate. D-Amino acid + Pyruvate <=> 2-Oxo acid + D-Alanine (R01344, EC 2.6.1.21). Catalysed by D-alanine transaminase: dat.
* D-Glutamine => D-Glutamate. D-Glutamine + H2O <=> D-Glutamate + Ammonia (R01579, EC 3.5.1.2). Catalysed by glutaminase: glsA (BA6348_15485), glsA (BA6348_17845); phosphoribosylformylglycinamidine synthase subunit PurQ / glutaminase: BA6348_25625.
* D-Glutamate => UDP-N-acetylmuramoyl-L-alanyl-D-glutamate. ATP + UDP-N-acetylmuramoyl-L-alanine + D-Glutamate <=> ADP + Orthophosphate + UDP-N-acetylmuramoyl-L-alanyl-D-glutamate (R02783, EC 6.3.2.9). Catalysed by UDP-N-acetylmuramoylalanine--D-glutamate ligase: BA6348_11940.
* N-Acetyl-D-glutamate <=> N-Acetyl-L-glutamate (R13097, EC 5.1.1.25). Catalysed by L-Ala-D/L-Glu epimerase / N-acetyl-D-glutamate racemase: BA6348_01910.
* L-Glutamate <=> D-Glutamate (R00260, EC 5.1.1.3). Catalysed by glutamate racemase: BA6348_20030.
* D-Serine <=> Pyruvate. D-Serine <=> Pyruvate + Ammonia (R00221, EC 4.3.1.18). Catalysed by D-serine dehydratase: BA6348_16365.
* D-Phenylalanine <=> Phenylpyruvate. D-Phenylalanine + 2-Oxoglutarate <=> Phenylpyruvate + D-Glutamate (R01582, EC 2.6.1.21). Catalysed by D-alanine transaminase: dat.
* D-Cysteine => Pyruvate. D-Cysteine + H2O <=> Hydrogen sulfide + Ammonia + Pyruvate (R01874, EC 4.4.1.15). Catalysed by D-cysteine desulfhydrase: BA6348_07900.
* L-Proline <=> D-Proline (R01255, EC 5.1.1.4). Catalysed by proline racemase: BA6348_08685, BA6348_08700.
* LL-2,6-Diaminoheptanedioate <=> meso-2,6-Diaminoheptanedioate (R02735, EC 5.1.1.7). Catalysed by diaminopimelate epimerase: BA6348_10340.
* meso-2,6-Diaminoheptanedioate => L-Lysine. meso-2,6-Diaminoheptanedioate <=> L-Lysine + CO2 (R00451, EC 4.1.1.20). Catalysed by diaminopimelate decarboxylase: BA6348_09780, lysA (BA6348_17085).
* D-Lysine => 6-Amino-2-oxohexanoate. D-Lysine + 2-Oxo acid <=> 6-Amino-2-oxohexanoate + D-Amino acid (R02851, EC 2.6.1.21). Catalysed by D-alanine transaminase: dat.
* Pseudopaline + NADP+ + H2O <=> N-[(3S)-3-Amino-3-carboxypropyl]-L-histidine + 2-Oxoglutarate + NADPH + H+ (R13703). Catalysed by staphylopine/pseudopaline/yersinopine dehydrogenase: BA6348_01045.

## Compounds on the reference map, across all species
Pyruvate; L-Glutamate; 2-Oxoglutarate; Oxaloacetate; Glycine; L-Alanine; L-Lysine; L-Aspartate; L-Arginine; L-Glutamine; L-Serine; L-Methionine; L-Ornithine; L-Phenylalanine; Acetaldehyde; L-Cysteine; D-Alanine; Putrescine; L-Histidine; L-Proline; Phenylpyruvate; L-Threonine; D-Glutamate; D-Aspartate; 5-Aminopentanoate; 2,5-Dioxopentanoate; D-Ornithine; N-Acetyl-L-glutamate; LL-2,6-Diaminoheptanedioate; meso-2,6-Diaminoheptanedioate; UDP-N-acetylmuramoyl-L-alanyl-D-glutamate; D-Lysine; D-Serine; D-Proline; D-Arginine; D-Cysteine; D-Glutamine; D-Threonine; D-Methionine; D-Alanyl-D-alanine; 5-Amino-2-oxopentanoic acid; Hydroxyproline; 4-Methylthio-2-oxobutanoic acid; Bacitracin; Cadaverine; D-Lombricine; 5-Oxo-D-proline; D-Phenylalanine; N-Phospho-D-lombricine; 6-Amino-2-oxohexanoate; 2-Amino-4-oxopentanoic acid; cis-4-Hydroxy-D-proline; 1-Pyrroline-2-carboxylate; 5-Guanidino-2-oxopentanoate; 5-D-Glutamyl-D-glutamyl-peptide; (2R,4S)-2,4-Diaminopentanoate; O-D-Alanyl-poly(ribitol phosphate); 1-Pyrroline-4-hydroxy-2-carboxylate; D-Alanyl-alanyl-poly(glycerolphosphate); (2R,5S)-2,5-Diaminohexanoate; N-Acetyl-D-phenylalanine; 2-Amino-5-oxohexanoate; Linatine; 2-Oxo-4-hydroxy-5-aminovalerate; Pyrrole-2-carboxylate; D-Histidine; Staphylopine; (2S)-2-Amino-4-{[(1R)-1-carboxy-2-(1H-imidazol-4-yl)ethyl]amino}butanoate; N-Acetyl-D-glutamate

## Modules complete in this genome
* Staphylopine biosynthesis, L-histidine => staphylopine (M00949)

## Related pathways
* Glycolysis / Gluconeogenesis; Citrate cycle (TCA cycle); Alanine, aspartate and glutamate metabolism; Glycine, serine and threonine metabolism; Cysteine and methionine metabolism; Lysine biosynthesis; Lysine degradation; Arginine and proline metabolism; Histidine metabolism; Phenylalanine metabolism; Peptidoglycan biosynthesis; Pyruvate metabolism
